A KEGG organism pathway
Organism: Apis florea (little honeybee) (Eukaryotes > Animals > Insects > Hymenoptera)
Projected from a reference pathway through KEGG orthologs, so not all of it need apply to this organism.

[Reaction sequence 1]
(1) Uracil <=> 5,6-Dihydrouracil. 5,6-Dihydrouracil + NADP+ <=> Uracil + NADPH + H+ (R00978, EC 1.3.1.2). Catalysed by dihydropyrimidine dehydrogenase (NADP+): su(r) (100872146).
(2) 5,6-Dihydrouracil <=> 3-Ureidopropionate. 5,6-Dihydrouracil + H2O <=> 3-Ureidopropionate (R02269, EC 3.5.2.2). Catalysed by dihydropyrimidinase: CRMP (100866556).
(3) 3-Ureidopropionate => beta-Alanine. 3-Ureidopropionate + H2O <=> beta-Alanine + CO2 + Ammonia (R00905, EC 3.5.1.6). Catalysed by beta-ureidopropionase: pyd3 (100867243).
(4) New starting compound: Thymine <=> (R)-5,6-Dihydrothymine. (R)-5,6-Dihydrothymine + NADP+ <=> Thymine + NADPH + H+ (R01415, EC 1.3.1.2). Catalysed by dihydropyrimidine dehydrogenase (NADP+): su(r).
(5) (R)-5,6-Dihydrothymine <=> (R)-3-Ureidoisobutyrate. (R)-5,6-Dihydrothymine + H2O <=> (R)-3-Ureidoisobutyrate (R03055, EC 3.5.2.2). Catalysed by dihydropyrimidinase: CRMP.
(6) (R)-3-Ureidoisobutyrate => (R)-3-Amino-2-methylpropanoate. (R)-3-Ureidoisobutyrate + H2O <=> (R)-3-Amino-2-methylpropanoate + CO2 + Ammonia (R04666, EC 3.5.1.6). Catalysed by beta-ureidopropionase: pyd3.

[Reaction sequence 2]
(1) UMP <=> UDP. ATP + UMP <=> ADP + UDP (R00158, EC 2.7.4.14). Catalysed by UMP-CMP kinase: Dak1 (100866106).
(2) UDP <=> UTP. ATP + UDP <=> ADP + UTP (R00156, EC 2.7.4.6). Catalysed by nucleoside-diphosphate kinase: awd (100868209), 100871015, nmdyn-D7 (100872897).
(3) UTP => CTP. ATP + UTP + Ammonia <=> ADP + Orthophosphate + CTP (R00571, EC 6.3.4.2). Catalysed by CTP synthase: Ctps (100868667). Alternatively: ATP + UTP + L-Glutamine + H2O <=> ADP + Orthophosphate + CTP + L-Glutamate (R00573, EC 6.3.4.2). Catalysed by CTP synthase: Ctps.
(4) CTP <=> CDP. ATP + CDP <=> ADP + CTP (R00570, EC 2.7.4.6). Catalysed by nucleoside-diphosphate kinase: awd, 100871015, nmdyn-D7.

[Reaction sequence 3]
(1) ADP => dADP. dADP + Thioredoxin disulfide + H2O <=> Thioredoxin + ADP (R02017, EC 1.17.4.1). Catalysed by ribonucleoside-diphosphate reductase subunit M1: RnrL (100871305); ribonucleoside-diphosphate reductase subunit M2: RnrS (100865360).
(2) dADP => dATP. ATP + dADP <=> ADP + dATP (R01137, EC 2.7.4.6). Catalysed by nucleoside-diphosphate kinase: awd, 100871015, nmdyn-D7.
(3) New starting compound: GDP => dGDP. dGDP + Thioredoxin disulfide + H2O <=> GDP + Thioredoxin (R02019, EC 1.17.4.1). Catalysed by ribonucleoside-diphosphate reductase subunit M1: RnrL; ribonucleoside-diphosphate reductase subunit M2: RnrS.
(4) dGDP => dGTP. ATP + dGDP <=> ADP + dGTP (R01857, EC 2.7.4.6). Catalysed by nucleoside-diphosphate kinase: awd, 100871015, nmdyn-D7.
(5) New starting compound: CDP => dCDP. dCDP + Thioredoxin disulfide + H2O <=> Thioredoxin + CDP (R02024, EC 1.17.4.1). Catalysed by ribonucleoside-diphosphate reductase subunit M1: RnrL; ribonucleoside-diphosphate reductase subunit M2: RnrS.
(6) dCDP <=> dCTP. ATP + dCDP <=> ADP + dCTP (R02326, EC 2.7.4.6). Catalysed by nucleoside-diphosphate kinase: awd, 100871015, nmdyn-D7.
(7) New starting compound: UDP => dUDP. dUDP + Thioredoxin disulfide + H2O <=> Thioredoxin + UDP (R02018, EC 1.17.4.1). Catalysed by ribonucleoside-diphosphate reductase subunit M1: RnrL; ribonucleoside-diphosphate reductase subunit M2: RnrS.
(8) dUDP <=> dUTP. ATP + dUDP <=> ADP + dUTP (R02331, EC 2.7.4.6). Catalysed by nucleoside-diphosphate kinase: awd, 100871015, nmdyn-D7.

[Reaction sequence 4]
(1) L-Glutamine => Carbamoyl phosphate. 2 ATP + L-Glutamine + HCO3- + H2O <=> 2 ADP + Orthophosphate + L-Glutamate + Carbamoyl phosphate (R00575, EC 6.3.5.5). Catalysed by carbamoyl-phosphate synthase / aspartate carbamoyltransferase / dihydroorotase: rudimentary (100866160).
(2) Carbamoyl phosphate => N-Carbamoyl-L-aspartate. Carbamoyl phosphate + L-Aspartate <=> Orthophosphate + N-Carbamoyl-L-aspartate (R01397, EC 2.1.3.2). Catalysed by carbamoyl-phosphate synthase / aspartate carbamoyltransferase / dihydroorotase: rudimentary.
(3) N-Carbamoyl-L-aspartate <=> (S)-Dihydroorotate. (S)-Dihydroorotate + H2O <=> N-Carbamoyl-L-aspartate (R01993, EC 3.5.2.3). Catalysed by carbamoyl-phosphate synthase / aspartate carbamoyltransferase / dihydroorotase: rudimentary.
(4) (S)-Dihydroorotate <=> Orotate. (S)-Dihydroorotate + Quinone <=> Orotate + Hydroquinone (R01868, EC 1.3.5.2). Catalysed by dihydroorotate dehydrogenase: Dhod (100872068).
(5) Orotate + 5-Phospho-alpha-D-ribose 1-diphosphate <=> Orotidine 5'-phosphate. Orotidine 5'-phosphate + Diphosphate <=> Orotate + 5-Phospho-alpha-D-ribose 1-diphosphate (R01870, EC 2.4.2.10). Catalysed by uridine monophosphate synthetase: r-l (100872888).
(6) Orotidine 5'-phosphate => UMP. Orotidine 5'-phosphate <=> UMP + CO2 (R00965, EC 4.1.1.23). Catalysed by uridine monophosphate synthetase: r-l.

[Reaction sequence 5 (genes listed for only part of it)]
(1) UDP => dUDP. Reaction R02018 (RnrL, RnrS), as in step 7 of reaction sequence 3.
(2) dUDP <=> dUTP. Reaction R02331 (awd, 100871015, nmdyn-D7), as in step 8 of reaction sequence 3.
(3) dUTP => dUMP. Reaction R02100. No gene is listed for this step.
(4) dUMP => dTMP. dUMP + 5,10-Methylenetetrahydrofolate <=> Dihydrofolate + dTMP (R02101, EC 2.1.1.45). Catalysed by thymidylate synthase: Ts (100870433).
(5) dTMP => dTDP. ATP + dTMP <=> ADP + dTDP (R02094, EC 2.7.4.9). Catalysed by dTMP kinase: LOC100864176 (100864176).
(6) dTDP <=> dTTP. ATP + dTDP <=> ADP + dTTP (R02093, EC 2.7.4.6). Catalysed by nucleoside-diphosphate kinase: awd, 100871015, nmdyn-D7.

[Further reactions]
  UMP => Uridine. UMP + H2O <=> Uridine + Orthophosphate (R00963, EC 3.1.3.5). Catalysed by 5'-nucleotidase: Nt5b (100863902); 5'-nucleotidase: 100864605.
  Uridine => UMP. ATP + Uridine <=> ADP + UMP (R00964, EC 2.7.1.48). Catalysed by uridine kinase: LOC100864808 (100864808), Uck (100871557).
  Uracil <=> Pseudouridine 5'-phosphate. Uracil + D-Ribose 5-phosphate <=> Pseudouridine 5'-phosphate + H2O (R01055, EC 4.2.1.70). Catalysed by pseudouridylate synthase: 100867545.
  Uridine => UMP. UTP + Uridine <=> UDP + UMP (R00967). Catalysed by uridine kinase: LOC100864808, Uck.
  Uridine => UMP. GTP + Uridine <=> GDP + UMP (R00968, EC 2.7.1.48). Catalysed by uridine kinase: LOC100864808, Uck.
  Uridine => UMP. ITP + Uridine <=> IDP + UMP (R00970). Catalysed by uridine kinase: LOC100864808, Uck.
  Uridine <=> Uracil. Uridine + Orthophosphate <=> Uracil + alpha-D-Ribose 1-phosphate (R01876, EC 2.4.2.3). Catalysed by uridine phosphorylase: 100867437.
  Uridine => UMP. dGTP + Uridine <=> dGDP + UMP (R01880). Catalysed by uridine kinase: LOC100864808, Uck.
  Uridine => UMP. dTTP + Uridine <=> dTDP + UMP (R02097). Catalysed by uridine kinase: LOC100864808, Uck.
  Uridine => UMP. dCTP + Uridine <=> dCDP + UMP (R02327). Catalysed by uridine kinase: LOC100864808, Uck.
  Uridine => UMP. dUTP + Uridine <=> dUDP + UMP (R02332). Catalysed by uridine kinase: LOC100864808, Uck.
  UDP => UMP. UDP + H2O <=> UMP + Orthophosphate (R00155, EC 3.6.1.6). Catalysed by ectonucleoside triphosphate diphosphohydrolase 5/6: 100871824; soluble calcium-activated nucleotidase 1: 100870717.
  dUMP => dUDP. ATP + dUMP <=> ADP + dUDP (R02098, EC 2.7.4.9). Catalysed by dTMP kinase: LOC100864176.
  dUMP => Deoxyuridine. dUMP + H2O <=> Deoxyuridine + Orthophosphate (R02102, EC 3.1.3.5, 3.1.3.89). Catalysed by 5'-nucleotidase: Nt5b; 5'-deoxynucleotidase: 100867188; 5'-nucleotidase: 100864605.
  Deoxyuridine => dUMP. ATP + Deoxyuridine <=> ADP + dUMP (R02099, EC 2.7.1.145). Catalysed by deoxynucleoside kinase: dnk (100871899).
  Deoxyuridine <=> Uracil. Deoxyuridine + Orthophosphate <=> Uracil + 2-Deoxy-D-ribose 1-phosphate (R02484, EC 2.4.2.3). Catalysed by uridine phosphorylase: 100867437.
  dTMP => Thymidine. dTMP + H2O <=> Thymidine + Orthophosphate (R01569, EC 3.1.3.5, 3.1.3.89). Catalysed by 5'-nucleotidase: Nt5b; 5'-deoxynucleotidase: 100867188; 5'-nucleotidase: 100864605.
  Thymidine => dTMP. ATP + Thymidine <=> ADP + dTMP (R01567, EC 2.7.1.145). Catalysed by deoxynucleoside kinase: dnk.
  Cytidine => CMP. ATP + Cytidine <=> ADP + CMP (R00513, EC 2.7.1.48). Catalysed by uridine kinase: LOC100864808, Uck.
  CMP => Cytidine. CMP + H2O <=> Cytidine + Orthophosphate (R00511, EC 3.1.3.5, 3.1.3.91). Catalysed by 5'-nucleotidase: Nt5b; 5'-nucleotidase: 100864605; 7-methylguanosine nucleotidase: cN-IIIB (100870211).
  Cytidine => CMP. UTP + Cytidine <=> UDP + CMP (R00516). Catalysed by uridine kinase: LOC100864808, Uck.
  CMP <=> CDP. ATP + CMP <=> ADP + CDP (R00512, EC 2.7.4.14). Catalysed by UMP-CMP kinase: Dak1.
  dCMP => dUMP. dCMP + H2O <=> dUMP + Ammonia (R01663, EC 3.5.4.12). Catalysed by dCMP deaminase: 100863370.
  dCMP => Deoxycytidine. dCMP + H2O <=> Deoxycytidine + Orthophosphate (R01664, EC 3.1.3.5, 3.1.3.89). Catalysed by 5'-nucleotidase: Nt5b; 5'-deoxynucleotidase: 100867188; 5'-nucleotidase: 100864605.
  Deoxycytidine => dCMP. ATP + Deoxycytidine <=> ADP + dCMP (R01666, EC 2.7.1.145). Catalysed by deoxynucleoside kinase: dnk.
  dCMP <=> dCDP. ATP + dCMP <=> ADP + dCDP (R01665, EC 2.7.4.14). Catalysed by UMP-CMP kinase: Dak1.
  2'-Deoxy-5-hydroxymethylcytidine-5'-diphosphate => 2'-Deoxy-5-hydroxymethylcytidine-5'-triphosphate. 2'-Deoxy-5-hydroxymethylcytidine-5'-diphosphate + ATP <=> 2'-Deoxy-5-hydroxymethylcytidine-5'-triphosphate + ADP (R00139, EC 2.7.4.6). Catalysed by nucleoside-diphosphate kinase: awd, 100871015, nmdyn-D7.
  Deoxycytidine => Deoxyuridine. Deoxycytidine + H2O <=> Deoxyuridine + Ammonia (R02485, EC 3.5.4.5). Catalysed by cytidine deaminase: 100872329.
  Cytidine => CMP. GTP + Cytidine <=> GDP + CMP (R00517, EC 2.7.1.48). Catalysed by uridine kinase: LOC100864808, Uck.
  Cytidine => CMP. dATP + Cytidine <=> dADP + CMP (R01548). Catalysed by uridine kinase: LOC100864808, Uck.
  Cytidine => Uridine. Cytidine + H2O <=> Uridine + Ammonia (R01878, EC 3.5.4.5). Catalysed by cytidine deaminase: 100872329.
  Cytidine => CMP. dGTP + Cytidine <=> dGDP + CMP (R02091). Catalysed by uridine kinase: LOC100864808, Uck.
  Cytidine => CMP. dCTP + Cytidine <=> dCDP + CMP (R02371). Catalysed by uridine kinase: LOC100864808, Uck.
  Cytidine => CMP. dUTP + Cytidine <=> dUDP + CMP (R02372). Catalysed by uridine kinase: LOC100864808, Uck.
  P1,P4-Bis(5'-uridyl) tetraphosphate => UTP. P1,P4-Bis(5'-uridyl) tetraphosphate + H2O <=> UTP + UMP (R00969, EC 3.6.1.17). Catalysed by bis(5'-nucleosidyl)-tetraphosphatase: Apf (100869962).

This pathway is Pyrimidine metabolism - Apis florea (little honeybee).
KEGG pathway aflr00240
Class: Metabolism > Nucleotide metabolism

[Modules complete in this genome]
  Pyrimidine degradation, uracil => beta-alanine, thymine => 3-aminoisobutanoate (M00046)
  Pyrimidine ribonucleotide biosynthesis, UMP => UDP/UTP,CDP/CTP (M00052)
  Deoxyribonucleotide biosynthesis, ADP/GDP/CDP/UDP => dATP/dGTP/dCTP/dUTP (M00053)
